EMBL GEMs Polynucleobacter asymbioticus QLW P1DMWA 1: Amino acids and related molecules
Organism: Polynucleobacter asymbioticus QLW P1DMWA 1
4 reactions and 2 genes.
The model file names no subsystems; reactions are grouped by the subsystem or pathway that their identifiers have in BiGG, VMH, KEGG or MetaCyc, so a group may be only a fragment of its pathway.

1. Histidinol phosphate transaminase, EC 2.6.1.9
   L-Glutamate + 3-(Imidazol-4-yl)-2-oxopropyl phosphate → 2-Oxoglutarate + H+ + L-Histidinol phosphate  (cytosol)
   Genes: WP_011902341.1

2. 5 deoxyribos 5 ylhomocysteinase, EC 4.4.1.21
   H2O + S-Ribosyl-L-homocysteine → L-Homocysteine + D-Ribose  (cytosol)

3. L methionine S oxide reductase  trdrd, EC 1.8.4.13, 1.8.4.14
   Reduced thioredoxin + L Methionine S oxide → H2O + L-Methionine + Oxidized thioredoxin  (cytosol)
   Genes: WP_011902505.1

4. L methionine S oxide reductase  H2O2
   Hydrogen peroxide + L-Methionine → H2O + L Methionine S oxide  (cytosol)
   Genes: WP_011902505.1